L-leucine biosynthesis in Gryllotalpicola protaetiae

Class: Amino-acid biosynthesis. Proteins placed by automatic annotation (unreviewed entries).

Sub-pathway: L-leucine from 3-methyl-2-oxobutanoate
Step 1 of 4: 2-isopropylmalate synthase (EC 2.3.3.13). Genes: leuA (D7I44_17215, A0A387BVD6)
  3-methyl-2-oxobutanoate + acetyl-CoA + H2O = (2S)-2-isopropylmalate + CoA + H(+) [RHEA:21524]
Step 2 of 4: 3-isopropylmalate dehydratase (EC 4.2.1.33). Genes: leuD (D7I44_00575, A0A387BLU0), leuC (D7I44_00580, A0A387BMC6)
  (2R,3S)-3-isopropylmalate = (2S)-2-isopropylmalate [RHEA:32287]
Step 3 of 4: 3-isopropylmalate dehydrogenase (EC 1.1.1.85). Genes: leuB (D7I44_01020, A0A387BM21)
  (2R,3S)-3-isopropylmalate + NAD(+) = 4-methyl-2-oxopentanoate + CO2 + NADH [RHEA:32271]
Step 4 of 4: branched-chain-amino-acid transaminase (EC 2.6.1.42). Genes: D7I44_01015 (A0A387BHV1)
  L-isoleucine + 2-oxoglutarate = (S)-3-methyl-2-oxopentanoate + L-glutamate [RHEA:24801]
  L-valine + 2-oxoglutarate = 3-methyl-2-oxobutanoate + L-glutamate [RHEA:24813]
  L-leucine + 2-oxoglutarate = 4-methyl-2-oxopentanoate + L-glutamate [RHEA:18321]
